# MDP0000923690 targets (part 3 of 3)

Organism: Malus domestica
Source: PlantRegMap
Method: promoter scan with the factor's binding motif, no further support

Genes with the motif in their promoter, continued:
MDP0000323356 MDP0000323489 MDP0000323668 MDP0000324381 MDP0000324831 MDP0000324872 MDP0000324966 MDP0000325082 MDP0000325376 MDP0000325406 MDP0000325409 MDP0000325411 MDP0000325672 MDP0000325739 MDP0000325800 MDP0000326278 MDP0000326412 MDP0000327019 MDP0000327043 MDP0000327175 MDP0000327382 MDP0000327390 MDP0000327545 MDP0000328195 MDP0000329229
MDP0000329482 MDP0000329541 MDP0000329552 MDP0000329966 MDP0000330473 MDP0000330474 MDP0000330776 MDP0000331172 MDP0000331376 MDP0000331516 MDP0000331764 MDP0000332471 MDP0000332896 MDP0000332899 MDP0000333147 MDP0000333167 MDP0000333174 MDP0000333266 MDP0000333347 MDP0000333421 MDP0000334180 MDP0000334305 MDP0000334585 MDP0000334586 MDP0000334945
MDP0000335132 MDP0000335839 MDP0000336126 MDP0000336545 MDP0000336734 MDP0000336864 MDP0000336867 MDP0000336888 MDP0000337743 MDP0000337892 MDP0000337954 MDP0000338338 MDP0000338365 MDP0000338690 MDP0000338739 MDP0000338770 MDP0000338846 MDP0000339087 MDP0000339332 MDP0000339468 MDP0000339918 MDP0000340112 MDP0000340236 MDP0000340424 MDP0000340565
MDP0000340616 MDP0000340624 MDP0000341275 MDP0000341673 MDP0000341930 MDP0000342033 MDP0000342589 MDP0000342635 MDP0000342898 MDP0000343219 MDP0000343239 MDP0000343351 MDP0000343645 MDP0000343818 MDP0000344243 MDP0000344615 MDP0000344678 MDP0000344850 MDP0000345713 MDP0000346219 MDP0000346260 MDP0000346373 MDP0000346532 MDP0000346700 MDP0000347017
MDP0000347048 MDP0000347315 MDP0000347332 MDP0000347722 MDP0000348003 MDP0000348190 MDP0000348616 MDP0000348768 MDP0000348923 MDP0000349101 MDP0000349342 MDP0000349420 MDP0000349437 MDP0000349606 MDP0000349684 MDP0000349802 MDP0000350023 MDP0000350110 MDP0000350214 MDP0000350229 MDP0000350561 MDP0000350608 MDP0000350816 MDP0000350902 MDP0000351627
MDP0000351739 MDP0000351765 MDP0000352025 MDP0000352140 MDP0000352200 MDP0000352395 MDP0000352616 MDP0000352658 MDP0000352666 MDP0000353057 MDP0000353180 MDP0000353371 MDP0000353707 MDP0000354006 MDP0000354133 MDP0000354160 MDP0000354168 MDP0000354292 MDP0000354345 MDP0000354444 MDP0000354471 MDP0000354570 MDP0000354758 MDP0000355035 MDP0000355128
MDP0000355410 MDP0000355788 MDP0000356032 MDP0000356427 MDP0000356491 MDP0000357718 MDP0000358397 MDP0000359033 MDP0000359041 MDP0000359460 MDP0000359475 MDP0000359719 MDP0000359820 MDP0000360218 MDP0000360720 MDP0000361049 MDP0000361051 MDP0000361052 MDP0000361134 MDP0000361141 MDP0000361347 MDP0000361550 MDP0000361589 MDP0000361608 MDP0000361657
MDP0000361887 MDP0000362000 MDP0000362190 MDP0000362360 MDP0000362758 MDP0000362791 MDP0000362852 MDP0000363200 MDP0000363202 MDP0000363287 MDP0000363622 MDP0000363695 MDP0000364205 MDP0000364206 MDP0000364302 MDP0000364776 MDP0000364850 MDP0000364885 MDP0000365663 MDP0000365875 MDP0000366188 MDP0000366457 MDP0000366834 MDP0000367345 MDP0000368098
MDP0000368444 MDP0000368719 MDP0000368720 MDP0000370184 MDP0000370361 MDP0000370448 MDP0000370612 MDP0000370712 MDP0000371268 MDP0000372535 MDP0000373126 MDP0000373295 MDP0000374252 MDP0000374557 MDP0000374700 MDP0000375076 MDP0000376136 MDP0000376664 MDP0000376952 MDP0000377084 MDP0000377232 MDP0000377846 MDP0000378945 MDP0000379015 MDP0000379288
MDP0000379813 MDP0000380330 MDP0000380814 MDP0000381552 MDP0000382821 MDP0000382840 MDP0000383043 MDP0000383276 MDP0000383765 MDP0000383784 MDP0000384846 MDP0000385305 MDP0000385350 MDP0000385481 MDP0000385482 MDP0000386723 MDP0000386726 MDP0000386738 MDP0000387139 MDP0000387155 MDP0000388529 MDP0000388582 MDP0000388882 MDP0000389173 MDP0000389664
MDP0000389969 MDP0000390328 MDP0000390437 MDP0000391122 MDP0000391578 MDP0000391657 MDP0000391811 MDP0000392057 MDP0000392194 MDP0000392374 MDP0000392540 MDP0000392624 MDP0000392979 MDP0000393101 MDP0000394917 MDP0000395089 MDP0000395870 MDP0000396030 MDP0000396307 MDP0000396778 MDP0000396941 MDP0000397164 MDP0000398446 MDP0000398623 MDP0000398639
MDP0000398831 MDP0000399495 MDP0000399562 MDP0000399991 MDP0000400108 MDP0000400262 MDP0000400366 MDP0000400371 MDP0000400817 MDP0000401899 MDP0000402198 MDP0000402214 MDP0000402356 MDP0000402585 MDP0000402781 MDP0000402954 MDP0000403438 MDP0000403867 MDP0000403994 MDP0000405563 MDP0000405668 MDP0000406019 MDP0000406020 MDP0000407039 MDP0000407711
MDP0000407802 MDP0000408247 MDP0000408273 MDP0000408297 MDP0000408730 MDP0000409061 MDP0000409732 MDP0000410663 MDP0000410792 MDP0000411091 MDP0000411393 MDP0000411575 MDP0000412192 MDP0000412263 MDP0000412363 MDP0000412417 MDP0000413020 MDP0000413200 MDP0000413509 MDP0000413760 MDP0000413974 MDP0000414041 MDP0000415257 MDP0000415407 MDP0000415408
MDP0000415439 MDP0000415454 MDP0000415733 MDP0000415910 MDP0000415972 MDP0000417447 MDP0000418193 MDP0000418263 MDP0000418416 MDP0000418607 MDP0000418633 MDP0000418768 MDP0000419001 MDP0000419013 MDP0000419151 MDP0000419660 MDP0000419945 MDP0000420309 MDP0000420392 MDP0000421679 MDP0000422409 MDP0000422473 MDP0000422652 MDP0000422862 MDP0000423722
MDP0000424118 MDP0000424234 MDP0000424620 MDP0000424978 MDP0000425135 MDP0000425190 MDP0000425270 MDP0000425375 MDP0000425955 MDP0000426007 MDP0000426097 MDP0000426862 MDP0000427251 MDP0000427366 MDP0000428233 MDP0000428283 MDP0000429473 MDP0000430242 MDP0000430527 MDP0000430897 MDP0000431281 MDP0000431602 MDP0000431925 MDP0000432080 MDP0000432351
MDP0000432904 MDP0000433694 MDP0000434333 MDP0000434383 MDP0000434391 MDP0000435744 MDP0000436064 MDP0000436834 MDP0000436999 MDP0000437664 MDP0000437676 MDP0000437680 MDP0000438424 MDP0000438728 MDP0000438737 MDP0000438765 MDP0000438977 MDP0000439245 MDP0000440853 MDP0000441018 MDP0000441088 MDP0000441758 MDP0000441764 MDP0000442504 MDP0000443824
MDP0000444739 MDP0000444838 MDP0000444860 MDP0000445374 MDP0000446573 MDP0000446656 MDP0000447157 MDP0000448625 MDP0000448896 MDP0000449309 MDP0000449588 MDP0000449711 MDP0000450042 MDP0000450994 MDP0000451038 MDP0000451242 MDP0000451696 MDP0000452083 MDP0000453207 MDP0000453217 MDP0000453270 MDP0000453272 MDP0000453295 MDP0000453714 MDP0000454269
MDP0000454660 MDP0000454719 MDP0000455019 MDP0000456084 MDP0000456271 MDP0000456821 MDP0000457070 MDP0000458454 MDP0000458668 MDP0000459132 MDP0000459378 MDP0000459561 MDP0000459794 MDP0000460020 MDP0000460433 MDP0000460504 MDP0000460684 MDP0000460957 MDP0000461015 MDP0000461119 MDP0000461299 MDP0000461300 MDP0000461409 MDP0000461431 MDP0000462149
MDP0000462161 MDP0000462396 MDP0000462673 MDP0000462686 MDP0000462801 MDP0000462809 MDP0000462880 MDP0000462997 MDP0000463259 MDP0000463307 MDP0000463489 MDP0000463624 MDP0000463780 MDP0000463846 MDP0000463867 MDP0000464598 MDP0000464633 MDP0000464755 MDP0000464941 MDP0000465513 MDP0000465581 MDP0000466074 MDP0000466090 MDP0000466353 MDP0000466668
MDP0000467113 MDP0000467244 MDP0000467552 MDP0000467778 MDP0000468278 MDP0000468943 MDP0000469520 MDP0000470064 MDP0000470116 MDP0000470123 MDP0000470237 MDP0000470292 MDP0000470500 MDP0000470693 MDP0000470887 MDP0000471188 MDP0000471520 MDP0000471541 MDP0000472943 MDP0000472974 MDP0000473718 MDP0000473912 MDP0000474061 MDP0000474161 MDP0000474481
MDP0000474626 MDP0000474628 MDP0000474647 MDP0000475073 MDP0000476097 MDP0000476444 MDP0000477255 MDP0000477371 MDP0000477774 MDP0000478139 MDP0000478512 MDP0000478657 MDP0000479140 MDP0000479186 MDP0000479652 MDP0000479961 MDP0000480031 MDP0000480994 MDP0000481254 MDP0000481590 MDP0000481973 MDP0000482384 MDP0000482861 MDP0000483301 MDP0000483718
MDP0000483979 MDP0000484325 MDP0000485866 MDP0000485895 MDP0000487016 MDP0000487152 MDP0000487537 MDP0000487572 MDP0000488066 MDP0000488071 MDP0000488113 MDP0000488206 MDP0000488713 MDP0000489242 MDP0000489578 MDP0000489995 MDP0000490200 MDP0000490800 MDP0000491118 MDP0000491137 MDP0000491277 MDP0000491413 MDP0000491428 MDP0000491511 MDP0000491872
MDP0000492501 MDP0000492916 MDP0000493644 MDP0000494411 MDP0000494502 MDP0000494947 MDP0000495592 MDP0000495801 MDP0000495881 MDP0000495887 MDP0000496515 MDP0000497086 MDP0000497313 MDP0000497581 MDP0000497724 MDP0000498460 MDP0000498653 MDP0000499069 MDP0000499091 MDP0000499282 MDP0000499467 MDP0000499658 MDP0000499661 MDP0000499662 MDP0000500080
MDP0000500215 MDP0000500262 MDP0000500732 MDP0000501226 MDP0000501238 MDP0000501250 MDP0000501526 MDP0000503107 MDP0000503959 MDP0000504079 MDP0000504145 MDP0000505168 MDP0000505386 MDP0000505483 MDP0000505812 MDP0000506346 MDP0000506508 MDP0000506697 MDP0000506823 MDP0000506991 MDP0000509072 MDP0000509428 MDP0000509748 MDP0000510119 MDP0000511675
MDP0000511886 MDP0000511968 MDP0000512175 MDP0000512381 MDP0000512400 MDP0000512591 MDP0000513439 MDP0000513685 MDP0000513876 MDP0000514019 MDP0000514035 MDP0000514445 MDP0000515963 MDP0000516194 MDP0000517955 MDP0000518347 MDP0000519168 MDP0000519214 MDP0000519234 MDP0000519530 MDP0000519783 MDP0000520489 MDP0000521309 MDP0000521416 MDP0000521876
MDP0000522860 MDP0000523010 MDP0000523664 MDP0000523797 MDP0000523939 MDP0000523959 MDP0000524677 MDP0000525529 MDP0000525928 MDP0000525980 MDP0000527259 MDP0000527615 MDP0000527802 MDP0000529313 MDP0000529726 MDP0000529847 MDP0000529852 MDP0000530525 MDP0000530609 MDP0000530786 MDP0000530789 MDP0000530903 MDP0000531313 MDP0000532057 MDP0000532078
MDP0000532243 MDP0000532338 MDP0000532631 MDP0000532986 MDP0000533069 MDP0000533306 MDP0000533332 MDP0000534564 MDP0000534726 MDP0000534784 MDP0000534892 MDP0000534893 MDP0000534942 MDP0000535412 MDP0000535685 MDP0000535983 MDP0000536665 MDP0000536881 MDP0000536969 MDP0000537022 MDP0000537056 MDP0000537164 MDP0000537289 MDP0000537488 MDP0000538106
MDP0000538523 MDP0000539579 MDP0000539804 MDP0000540243 MDP0000541405 MDP0000541606 MDP0000541640 MDP0000541757 MDP0000541805 MDP0000542297 MDP0000542367 MDP0000542539 MDP0000542944 MDP0000543224 MDP0000543445 MDP0000543627 MDP0000543696 MDP0000543784 MDP0000543788 MDP0000544509 MDP0000545006 MDP0000545129 MDP0000546454 MDP0000547052 MDP0000547069
MDP0000547171 MDP0000547256 MDP0000547266 MDP0000547757 MDP0000548065 MDP0000548204 MDP0000548210 MDP0000548529 MDP0000548560 MDP0000548690 MDP0000548943 MDP0000549178 MDP0000549234 MDP0000549344 MDP0000549807 MDP0000549956 MDP0000550069 MDP0000551283 MDP0000551492 MDP0000551496 MDP0000551528 MDP0000551760 MDP0000551876 MDP0000551921 MDP0000552015
MDP0000552120 MDP0000552174 MDP0000552603 MDP0000552607 MDP0000553140 MDP0000553864 MDP0000553908 MDP0000554377 MDP0000555883 MDP0000556214 MDP0000556306 MDP0000557282 MDP0000557377 MDP0000557431 MDP0000557785 MDP0000558147 MDP0000558206 MDP0000558221 MDP0000559039 MDP0000559105 MDP0000559973 MDP0000560114 MDP0000561057 MDP0000561662 MDP0000561738
MDP0000562257 MDP0000563240 MDP0000563591 MDP0000563659 MDP0000563698 MDP0000565027 MDP0000565693 MDP0000566643 MDP0000566648 MDP0000567362 MDP0000567873 MDP0000568222 MDP0000568244 MDP0000568871 MDP0000568928 MDP0000570859 MDP0000571121 MDP0000571638 MDP0000571945 MDP0000572721 MDP0000573178 MDP0000573228 MDP0000573325 MDP0000573722 MDP0000573751
MDP0000573752 MDP0000574604 MDP0000574641 MDP0000575125 MDP0000575170 MDP0000576110 MDP0000576650 MDP0000577111 MDP0000577142 MDP0000577872 MDP0000578243 MDP0000578891 MDP0000579799 MDP0000580186 MDP0000580435 MDP0000580574 MDP0000580629 MDP0000580803 MDP0000581014 MDP0000581116 MDP0000581831 MDP0000581903 MDP0000582139 MDP0000582958 MDP0000583070
MDP0000584292 MDP0000584432 MDP0000584537 MDP0000585188 MDP0000586873 MDP0000587292 MDP0000587310 MDP0000587459 MDP0000588065 MDP0000588582 MDP0000588595 MDP0000588797 MDP0000589518 MDP0000589864 MDP0000590966 MDP0000591083 MDP0000591990 MDP0000592047 MDP0000592376 MDP0000593593 MDP0000593683 MDP0000595961 MDP0000595966 MDP0000596598 MDP0000596716
MDP0000596988 MDP0000597190 MDP0000597773 MDP0000598705 MDP0000599934 MDP0000600720 MDP0000601071 MDP0000601364 MDP0000602139 MDP0000602146 MDP0000602198 MDP0000602556 MDP0000603846 MDP0000603997 MDP0000604089 MDP0000604237 MDP0000604702 MDP0000605632 MDP0000605825 MDP0000605925 MDP0000606008 MDP0000606400 MDP0000606407 MDP0000606482 MDP0000606495
MDP0000607252 MDP0000607325 MDP0000607330 MDP0000607414 MDP0000607471 MDP0000607933 MDP0000608278 MDP0000608720 MDP0000609019 MDP0000609021 MDP0000609235 MDP0000609820 MDP0000609912 MDP0000609966 MDP0000610242 MDP0000610716 MDP0000612130 MDP0000612267 MDP0000613004 MDP0000613143 MDP0000613300 MDP0000613304 MDP0000613486 MDP0000613988 MDP0000614959
MDP0000615109 MDP0000616396 MDP0000616695 MDP0000617037 MDP0000617984 MDP0000618172 MDP0000618819 MDP0000618921 MDP0000619099 MDP0000619147 MDP0000619236 MDP0000619638 MDP0000619897 MDP0000620276 MDP0000620281 MDP0000621034 MDP0000621193 MDP0000621947 MDP0000622177 MDP0000622549 MDP0000622728 MDP0000623089 MDP0000623220 MDP0000623346 MDP0000623588
MDP0000623607 MDP0000623806 MDP0000623851 MDP0000624773 MDP0000624784 MDP0000625772 MDP0000627305 MDP0000627387 MDP0000627620 MDP0000628330 MDP0000629767 MDP0000629768 MDP0000629985 MDP0000630249 MDP0000630691 MDP0000630979 MDP0000631128 MDP0000631129 MDP0000631555 MDP0000631707 MDP0000631844 MDP0000632574 MDP0000632951 MDP0000633090 MDP0000633462
MDP0000633623 MDP0000636504 MDP0000636632 MDP0000636876 MDP0000637620 MDP0000637996 MDP0000638242 MDP0000639570 MDP0000640144 MDP0000640518 MDP0000642051 MDP0000642451 MDP0000642811 MDP0000643281 MDP0000643331 MDP0000643957 MDP0000643975 MDP0000644111 MDP0000645050 MDP0000645618 MDP0000645731 MDP0000646610 MDP0000646975 MDP0000647569 MDP0000648408
MDP0000649912 MDP0000649942 MDP0000651396 MDP0000651617 MDP0000651685 MDP0000652004 MDP0000652348 MDP0000653125 MDP0000653472 MDP0000653525 MDP0000653526 MDP0000653877 MDP0000654274 MDP0000654951 MDP0000655644 MDP0000655892 MDP0000656178 MDP0000656552 MDP0000656661 MDP0000656663 MDP0000656844 MDP0000656903 MDP0000656929 MDP0000657082 MDP0000657423
MDP0000658055 MDP0000658332 MDP0000658409 MDP0000658686 MDP0000658696 MDP0000658711 MDP0000658830 MDP0000658949 MDP0000659634 MDP0000659907 MDP0000660494 MDP0000661138 MDP0000661731 MDP0000661831 MDP0000661908 MDP0000662095 MDP0000662097 MDP0000662303 MDP0000662880 MDP0000662999 MDP0000663071 MDP0000663428 MDP0000663500 MDP0000663723 MDP0000663829
MDP0000664556 MDP0000665070 MDP0000665604 MDP0000666211 MDP0000667377 MDP0000667654 MDP0000667895 MDP0000668124 MDP0000668260 MDP0000668516 MDP0000668523 MDP0000668834 MDP0000669016 MDP0000669078 MDP0000669080 MDP0000669451 MDP0000669625 MDP0000669809 MDP0000670186 MDP0000670267 MDP0000670268 MDP0000670637 MDP0000671726 MDP0000671884 MDP0000672481
MDP0000672487 MDP0000672666 MDP0000672760 MDP0000672840 MDP0000673080 MDP0000673112 MDP0000673363 MDP0000673491 MDP0000673553 MDP0000674514 MDP0000674982 MDP0000675405 MDP0000675875 MDP0000677189 MDP0000677431 MDP0000677634 MDP0000678218 MDP0000678361 MDP0000679173 MDP0000679625 MDP0000679635 MDP0000679735 MDP0000679993 MDP0000680057 MDP0000680417
MDP0000680699 MDP0000681081 MDP0000681654 MDP0000682951 MDP0000682953 MDP0000682962 MDP0000683044 MDP0000683747 MDP0000684169 MDP0000684823 MDP0000684831 MDP0000685116 MDP0000686454 MDP0000686503 MDP0000686821 MDP0000686885 MDP0000686894 MDP0000687016 MDP0000687064 MDP0000687335 MDP0000687763 MDP0000687864 MDP0000688572 MDP0000688645 MDP0000688712
MDP0000688862 MDP0000688900 MDP0000688928 MDP0000689622 MDP0000689933 MDP0000690490 MDP0000690530 MDP0000690931 MDP0000690979 MDP0000691087 MDP0000691718 MDP0000692068 MDP0000692293 MDP0000692464 MDP0000692555 MDP0000692633 MDP0000692823 MDP0000692851 MDP0000693156 MDP0000693759 MDP0000694227 MDP0000694397 MDP0000694848 MDP0000695501 MDP0000695512
MDP0000696847 MDP0000696910 MDP0000696952 MDP0000697468 MDP0000697477 MDP0000698253 MDP0000698521 MDP0000698578 MDP0000699037 MDP0000699497 MDP0000699888 MDP0000700189 MDP0000700350 MDP0000700383 MDP0000700458 MDP0000700880 MDP0000701077 MDP0000701272 MDP0000701985 MDP0000702098 MDP0000702387 MDP0000702717 MDP0000703468 MDP0000703834 MDP0000703897
MDP0000703913 MDP0000703914 MDP0000704175 MDP0000704996 MDP0000705110 MDP0000705416 MDP0000706005 MDP0000706379 MDP0000706757 MDP0000706762 MDP0000707429 MDP0000707614 MDP0000707798 MDP0000708034 MDP0000708634 MDP0000708887 MDP0000709342 MDP0000709727 MDP0000709748 MDP0000710169 MDP0000711195 MDP0000711750 MDP0000711760 MDP0000712707 MDP0000713045
MDP0000713403 MDP0000713493 MDP0000713715 MDP0000713750 MDP0000714834 MDP0000715186 MDP0000715361 MDP0000715969 MDP0000716032 MDP0000716081 MDP0000716321 MDP0000716501 MDP0000716733 MDP0000717000 MDP0000717044 MDP0000717305 MDP0000719386 MDP0000719559 MDP0000719652 MDP0000720031 MDP0000722046 MDP0000722300 MDP0000722559 MDP0000722816 MDP0000722863
MDP0000722904 MDP0000722905 MDP0000723275 MDP0000724757 MDP0000725491 MDP0000726192 MDP0000728006 MDP0000728228 MDP0000728603 MDP0000729076 MDP0000729404 MDP0000729522 MDP0000730224 MDP0000730308 MDP0000730900 MDP0000732246 MDP0000732599 MDP0000732968 MDP0000733468 MDP0000733884 MDP0000734433 MDP0000734535 MDP0000734607 MDP0000735252 MDP0000735421
MDP0000736035 MDP0000736236 MDP0000736992 MDP0000737672 MDP0000737716 MDP0000737805 MDP0000739149 MDP0000739927 MDP0000740648 MDP0000742328 MDP0000742797 MDP0000743523 MDP0000744376 MDP0000744407 MDP0000744832 MDP0000744833 MDP0000744896 MDP0000744944 MDP0000745322 MDP0000745371 MDP0000745654 MDP0000746063 MDP0000746166 MDP0000746897 MDP0000747140
MDP0000747225 MDP0000747268 MDP0000749708 MDP0000753333 MDP0000753637 MDP0000753833 MDP0000753849 MDP0000753946 MDP0000754021 MDP0000754128 MDP0000755036 MDP0000755159 MDP0000755364 MDP0000755474 MDP0000755796 MDP0000755899 MDP0000756650 MDP0000757436 MDP0000757727 MDP0000757787 MDP0000758050 MDP0000758053 MDP0000758317 MDP0000758655 MDP0000758868
MDP0000758919 MDP0000759336 MDP0000759447 MDP0000759530 MDP0000759814 MDP0000760132 MDP0000760767 MDP0000761081 MDP0000761145 MDP0000761538 MDP0000762034 MDP0000762895 MDP0000763987 MDP0000765473 MDP0000765524 MDP0000765828 MDP0000766591 MDP0000766635 MDP0000767063 MDP0000767652 MDP0000767733 MDP0000767855 MDP0000767961 MDP0000768132 MDP0000768176
MDP0000768248 MDP0000768445 MDP0000768644 MDP0000768772 MDP0000768891 MDP0000769702 MDP0000770089 MDP0000770205 MDP0000770377 MDP0000770759 MDP0000770853 MDP0000770872 MDP0000771254 MDP0000772371 MDP0000772598 MDP0000773033 MDP0000773074 MDP0000773481 MDP0000773502 MDP0000773784 MDP0000773976 MDP0000775970 MDP0000776161 MDP0000776715 MDP0000776859
MDP0000777332 MDP0000777702 MDP0000778113 MDP0000778166 MDP0000778835 MDP0000779091 MDP0000779202 MDP0000779747 MDP0000779773 MDP0000779795 MDP0000779896 MDP0000780353 MDP0000780622 MDP0000780674 MDP0000780773 MDP0000781028 MDP0000781078 MDP0000781200 MDP0000781556 MDP0000782093 MDP0000783034 MDP0000783041 MDP0000783120 MDP0000784942 MDP0000784949
MDP0000785413 MDP0000785513 MDP0000785636 MDP0000785691 MDP0000786039 MDP0000786166 MDP0000786226 MDP0000786380 MDP0000786801 MDP0000787433 MDP0000788493 MDP0000789339 MDP0000789537 MDP0000789845 MDP0000789853 MDP0000790026 MDP0000790263 MDP0000790356 MDP0000790649 MDP0000791092 MDP0000791267 MDP0000791392 MDP0000792536 MDP0000793014 MDP0000793407
MDP0000794044 MDP0000794193 MDP0000794528 MDP0000795431 MDP0000795573 MDP0000795736 MDP0000795821 MDP0000795863 MDP0000796252 MDP0000797782 MDP0000797824 MDP0000797986 MDP0000798169 MDP0000798289 MDP0000798954 MDP0000799160 MDP0000799518 MDP0000799619 MDP0000799890 MDP0000799945 MDP0000800474 MDP0000801378 MDP0000802170 MDP0000802413 MDP0000802512
MDP0000802513 MDP0000802622 MDP0000803259 MDP0000803868 MDP0000804479 MDP0000804510 MDP0000804605 MDP0000804812 MDP0000804883 MDP0000805363 MDP0000805547 MDP0000805606 MDP0000805690 MDP0000805749 MDP0000805832 MDP0000806017 MDP0000806186 MDP0000806558 MDP0000807011 MDP0000807055 MDP0000807780 MDP0000807796 MDP0000809004 MDP0000809276 MDP0000810237
MDP0000810896 MDP0000811478 MDP0000811595 MDP0000811981 MDP0000812055 MDP0000813278 MDP0000813554 MDP0000813740 MDP0000813805 MDP0000814056 MDP0000814283 MDP0000815644 MDP0000815966 MDP0000816652 MDP0000816844 MDP0000818363 MDP0000818514 MDP0000818802 MDP0000818940 MDP0000818946 MDP0000819132 MDP0000819543 MDP0000820273 MDP0000820365 MDP0000820494
MDP0000820497 MDP0000820525 MDP0000820780 MDP0000821125 MDP0000821169 MDP0000821699 MDP0000821959 MDP0000822541 MDP0000822552 MDP0000822936 MDP0000822948 MDP0000823066 MDP0000823925 MDP0000824381 MDP0000824406 MDP0000824881 MDP0000824892 MDP0000825070 MDP0000825285 MDP0000825373 MDP0000825506 MDP0000825884 MDP0000825981 MDP0000826005 MDP0000826790
MDP0000826966 MDP0000826995 MDP0000827008 MDP0000828015 MDP0000828073 MDP0000828170 MDP0000828513 MDP0000828532 MDP0000828610 MDP0000829083 MDP0000829242 MDP0000829982 MDP0000830099 MDP0000830555 MDP0000830882 MDP0000831221 MDP0000831487 MDP0000831505 MDP0000832119 MDP0000832599 MDP0000832787 MDP0000832916 MDP0000833077 MDP0000833444 MDP0000834172
MDP0000834180 MDP0000834854 MDP0000834920 MDP0000835086 MDP0000835180 MDP0000835271 MDP0000836141 MDP0000836363 MDP0000836404 MDP0000838206 MDP0000839354 MDP0000839414 MDP0000839736 MDP0000839828 MDP0000839889 MDP0000839921 MDP0000840515 MDP0000840574 MDP0000841134 MDP0000841170 MDP0000841204 MDP0000841946 MDP0000842146 MDP0000842151 MDP0000842264
MDP0000842796 MDP0000842997 MDP0000843033 MDP0000843137 MDP0000843744 MDP0000844093 MDP0000844205 MDP0000844994 MDP0000845702 MDP0000845743 MDP0000845882 MDP0000846070 MDP0000846147 MDP0000846257 MDP0000847771 MDP0000847956 MDP0000848695 MDP0000849106 MDP0000849143 MDP0000849148 MDP0000849489 MDP0000849514 MDP0000849609 MDP0000849985 MDP0000850193
MDP0000850569 MDP0000851102 MDP0000851580 MDP0000851695 MDP0000852165 MDP0000853106 MDP0000853319 MDP0000853654 MDP0000854581 MDP0000854831 MDP0000854949 MDP0000855663 MDP0000855921 MDP0000856032 MDP0000856286 MDP0000856834 MDP0000857732 MDP0000858266 MDP0000858615 MDP0000859052 MDP0000859392 MDP0000859563 MDP0000859609 MDP0000860039 MDP0000860799
MDP0000860968 MDP0000861250 MDP0000861303 MDP0000861535 MDP0000861858 MDP0000862532 MDP0000862557 MDP0000862728 MDP0000863147 MDP0000863352 MDP0000863404 MDP0000863498 MDP0000863730 MDP0000864511 MDP0000864669 MDP0000865084 MDP0000865739 MDP0000865896 MDP0000866651 MDP0000867206 MDP0000867275 MDP0000867608 MDP0000868044 MDP0000868562 MDP0000869624
MDP0000869939 MDP0000870406 MDP0000870778 MDP0000870821 MDP0000871273 MDP0000871409 MDP0000871656 MDP0000871812 MDP0000872139 MDP0000872691 MDP0000872787 MDP0000872932 MDP0000873812 MDP0000873928 MDP0000874020 MDP0000874250 MDP0000874982 MDP0000875481 MDP0000875522 MDP0000875654 MDP0000875783 MDP0000875973 MDP0000877284 MDP0000877369 MDP0000877582
MDP0000878946 MDP0000879656 MDP0000880252 MDP0000880306 MDP0000881275 MDP0000881409 MDP0000881442 MDP0000881546 MDP0000881647 MDP0000881763 MDP0000882029 MDP0000882615 MDP0000882895 MDP0000883016 MDP0000883220 MDP0000883813 MDP0000884053 MDP0000884147 MDP0000884150 MDP0000884408 MDP0000884524 MDP0000884702 MDP0000885154 MDP0000885425 MDP0000885435
MDP0000885639 MDP0000886268 MDP0000887687 MDP0000888050 MDP0000888428 MDP0000888527 MDP0000889159 MDP0000889223 MDP0000889408 MDP0000889625 MDP0000889987 MDP0000890000 MDP0000890776 MDP0000890849 MDP0000891068 MDP0000891103 MDP0000891353 MDP0000891417 MDP0000891542 MDP0000891627 MDP0000891639 MDP0000891902 MDP0000892557 MDP0000892561 MDP0000893254
MDP0000893535 MDP0000894041 MDP0000894596 MDP0000894622 MDP0000894892 MDP0000895282 MDP0000895339 MDP0000895488 MDP0000896035 MDP0000896485 MDP0000896725 MDP0000896804 MDP0000896932 MDP0000897125 MDP0000897253 MDP0000898473 MDP0000898556 MDP0000898597 MDP0000899206 MDP0000899855 MDP0000899916 MDP0000899966 MDP0000900067 MDP0000900278 MDP0000900422
MDP0000900653 MDP0000901915 MDP0000902209 MDP0000902638 MDP0000902642 MDP0000902781 MDP0000903197 MDP0000903256 MDP0000903351 MDP0000903665 MDP0000904014 MDP0000904290 MDP0000904458 MDP0000904874 MDP0000905316 MDP0000905600 MDP0000905763 MDP0000906077 MDP0000906146 MDP0000906703 MDP0000907482 MDP0000908053 MDP0000908418 MDP0000908619 MDP0000908881
MDP0000909087 MDP0000909606 MDP0000909869 MDP0000909888 MDP0000909890 MDP0000909996 MDP0000910069 MDP0000910137 MDP0000910211 MDP0000910836 MDP0000911311 MDP0000911385 MDP0000911607 MDP0000911918 MDP0000912144 MDP0000913030 MDP0000913332 MDP0000913810 MDP0000914180 MDP0000914416 MDP0000915989 MDP0000916321 MDP0000916409 MDP0000917123 MDP0000917158
MDP0000917496 MDP0000917798 MDP0000918095 MDP0000918133 MDP0000918304 MDP0000918472 MDP0000918514 MDP0000919338 MDP0000920404 MDP0000920434 MDP0000920996 MDP0000921165 MDP0000921615 MDP0000921864 MDP0000921891 MDP0000922141 MDP0000922552 MDP0000922654 MDP0000922723 MDP0000923127 MDP0000923290 MDP0000923521 MDP0000923711 MDP0000923780 MDP0000923811
MDP0000924199 MDP0000924440 MDP0000925168 MDP0000925349 MDP0000925419 MDP0000925984 MDP0000926266 MDP0000927074 MDP0000928127 MDP0000928190 MDP0000928620 MDP0000928643 MDP0000928679 MDP0000928829 MDP0000929144 MDP0000929496 MDP0000929664 MDP0000929882 MDP0000929994 MDP0000930295 MDP0000930575 MDP0000930755 MDP0000930760 MDP0000930907 MDP0000931380
MDP0000931630 MDP0000932000 MDP0000932036 MDP0000932712 MDP0000932888 MDP0000933141 MDP0000933677 MDP0000934043 MDP0000935667 MDP0000936198 MDP0000936573 MDP0000937088 MDP0000937142 MDP0000937220 MDP0000937443 MDP0000938094 MDP0000938684 MDP0000939108 MDP0000939414 MDP0000940028 MDP0000940061 MDP0000940113 MDP0000940296 MDP0000940317 MDP0000940395
MDP0000940496 MDP0000940835 MDP0000941173 MDP0000941174 MDP0000941301 MDP0000941390 MDP0000941598 MDP0000941885 MDP0000942775 MDP0000943030 MDP0000943190 MDP0000943578 MDP0000943804 MDP0000944177 MDP0000944973 MDP0000945091 MDP0000945491 MDP0000945492 MDP0000945679 MDP0000946378 MDP0000947249 MDP0000947568 MDP0000947607 MDP0000948214 MDP0000948379
MDP0000948518 MDP0000948530 MDP0000949264 MDP0000949327 MDP0000949486 MDP0000949534 MDP0000949677 MDP0000949917 MDP0000951223 MDP0000951638 MDP0000951858 MDP0000951954
